Carbohydrate metabolism > starch metabolism > biosynthesis > plastidial phosphoglucose isomerase
Erigeron canadensis, MapMan bin assignment (PLAZA 5.0)

Identifier: 3.2.2.1
Parent bin: Carbohydrate metabolism > starch metabolism > biosynthesis

Genes assigned to this bin (1):
- ECA232G1336
